One subsystem of EMBL GEMs Actinomyces vaccimaxillae DSM 15804, a genome-scale metabolic model of Actinomyces vaccimaxillae DSM 15804: 54 reactions and 11 genes.
The model file names no subsystems; reactions are grouped by the subsystem or pathway that their identifiers have in BiGG, VMH, KEGG or MetaCyc, so a group may be only a fragment of its pathway.

- 2-Acyl-sn-glycero-3-phosphoethanolamine (n-C12:0) + ATP + Dodecanoate (n-C12:0) => AMP + Phosphatidylethanolamine (didodecanoyl, n-C12:0) + Diphosphate in the cytosol. 2-acyl-glycerophospho-ethanolamine acyltransferase (n-C12:0), encoded by WP_022868254.1.
- 2-Acyl-sn-glycero-3-phosphoethanolamine (n-C14:0) + ATP + Tetradecanoate (n-C14:0) => AMP + Phosphatidylethanolamine (ditetradecanoyl, n-C14:0) + Diphosphate in the cytosol. 2-acyl-glycerophospho-ethanolamine acyltransferase (n-C14:0), encoded by WP_022868254.1.
- 2-Acyl-sn-glycero-3-phosphoethanolamine (n-C14:1) + ATP + Tetradecenoate (n-C14:1) => AMP + Phosphatidylethanolamine (ditetradec-7-enoyl, n-C14:1) + Diphosphate in the cytosol. 2-acyl-glycerophospho-ethanolamine acyltransferase (n-C14:1), encoded by WP_022868254.1.
- 2-Acyl-sn-glycero-3-phosphoethanolamine (n-C18:1) + ATP + Octadecenoate (n-C18:1) => AMP + Phosphatidylethanolamine (dioctadec-11-enoyl, n-C18:1) + Diphosphate in the cytosol. 2-acyl-glycerophospho-ethanolamine acyltransferase (n-C18:1), encoded by WP_022868254.1.
- 2-Acyl-sn-glycero-3-phosphoglycerol (n-C12:0) + ATP + Dodecanoate (n-C12:0) => AMP + Phosphatidylglycerol (didodecanoyl, n-C12:0) + Diphosphate in the cytosol. 2-acyl-glycerophospho-glycerol acyltransferase (n-C12:0), encoded by WP_022868254.1.
- 2-Acyl-sn-glycero-3-phosphoglycerol (n-C14:0) + ATP + Tetradecanoate (n-C14:0) => AMP + Phosphatidylglycerol (ditetradecanoyl, n-C14:0) + Diphosphate in the cytosol. 2-acyl-glycerophospho-glycerol acyltransferase (n-C14:0), encoded by WP_022868254.1.
- 2-Acyl-sn-glycero-3-phosphoglycerol (n-C14:1) + ATP + Tetradecenoate (n-C14:1) => AMP + Phosphatidylglycerol (ditetradec-7-enoyl, n-C14:1) + Diphosphate in the cytosol. 2-acyl-glycerophospho-glycerol acyltransferase (n-C14:1), encoded by WP_022868254.1.
- 2-Acyl-sn-glycero-3-phosphoglycerol (n-C18:1) + ATP + Octadecenoate (n-C18:1) => AMP + Phosphatidylglycerol (dioctadec-11-enoyl, n-C18:1) + Diphosphate in the cytosol. 2-acyl-glycerophospho-glycerol acyltransferase (n-C18:1), encoded by WP_022868254.1.
- 1,2-Diacyl-sn-glycerol (dihexadecanoyl, n-C16:0) + ATP => ADP + H+ + 1,2-dihexadecanoyl-sn-glycerol 3-phosphate in the cytosol. Diacylglycerol kinase (n-C16:0) (EC 2.7.1.107), no gene assigned.
- CTP + H+ + 1,2-dihexadecanoyl-sn-glycerol 3-phosphate => CDP-1,2-dihexadecanoylglycerol + Diphosphate in the cytosol. CDP-diacylglycerol synthetase (n-C16:0) (EC 2.7.7.41), encoded by WP_022868421.1.
- CDP-1,2-dihexadecanoylglycerol + Myo-Inositol => CMP + H+ + Phosphatidyl 1D myo inositol in the cytosol. CDPPT160, encoded by WP_022867906.1.
- CDP-1,2-dihexadecanoylglycerol + Glycerol 3-phosphate => CMP + H+ + Phosphatidylglycerophosphate (dihexadecanoyl, n-C16:0) in the cytosol. Phosphatidylglycerol synthase (n-C16:0) (EC 2.7.8.5), encoded by WP_022868069.1.
- CDP-1,2-dihexadecanoylglycerol + L-Serine => CMP + H+ + Phosphatidylserine (dihexadecanoyl, n-C16:0) in the cytosol. Phosphatidylserine syntase (n-C16:0) (EC 2.7.8.8), no gene assigned.
- H+ + Phosphatidylserine (dihexadecanoyl, n-C16:0) => CO2 + Phosphatidylethanolamine (dihexadecanoyl, n-C16:0) in the cytosol. Phosphatidylserine decarboxylase (n-C16:0) (EC 4.1.1.65), no gene assigned.
- 2-Acyl-sn-glycero-3-phosphoethanolamine (n-C16:0) + H2O => Sn-Glycero-3-phosphoethanolamine + H+ + Hexadecanoate (n-C16:0) in the cytosol. Lysophospholipase L2 (2-acylglycerophosphoethanolamine, n-C16:0) (EC 3.1.1.5), encoded by WP_022868502.1.
- Sn-Glycero-3-phosphoethanolamine + H2O => Ethanolamine + Glycerol 3-phosphate + H+ in the cytosol. Glycerophosphodiester phosphodiesterase (Glycerophosphoethanolamine) (EC 3.1.4.46), encoded by WP_022867442.1 or WP_022868149.1.
- Glycerol 3-phosphate + Palmitoyl-ACP (n-C16:0ACP) => 1-hexadecanoyl-sn-glycerol 3-phosphate + Acyl carrier protein in the cytosol. Glycerol-3-phosphate acyltransferase (C16:0) (EC 2.3.1.15), no gene assigned.
- 1-hexadecanoyl-sn-glycerol 3-phosphate + Palmitoyl-ACP (n-C16:0ACP) => Acyl carrier protein + 1,2-dihexadecanoyl-sn-glycerol 3-phosphate in the cytosol. 1-hexadecanoyl-sn-glycerol 3-phosphate O-acyltransferase (n-C16:0) (EC 2.3.1.51), encoded by WP_022868391.1.
- Glycerol 3-phosphate + Cis-hexadec-9-enoyl-[acyl-carrier protein] (n-C16:1) => 1-hexadec-9-enoyl-sn-glycerol 3-phosphate + Acyl carrier protein in the cytosol. Glycerol-3-phosphate acyltransferase (C16:1) (EC 2.3.1.15), no gene assigned.
- 1-hexadec-9-enoyl-sn-glycerol 3-phosphate + Cis-hexadec-9-enoyl-[acyl-carrier protein] (n-C16:1) => Acyl carrier protein + 1,2-dihexadec-9-enoyl-sn-glycerol 3-phosphate in the cytosol. 1-hexadec-7-enoyl-sn-glycerol 3-phosphate O-acyltransferase (n-C16:1) (EC 2.3.1.51), no gene assigned.
- CTP + H+ + 1,2-dihexadec-9-enoyl-sn-glycerol 3-phosphate => CDP-1,2-dihexadec-9-enoylglycerol + Diphosphate in the cytosol. CDP-diacylglycerol synthetase (n-C16:1) (EC 2.7.7.41), no gene assigned.
- CDP-1,2-dihexadec-9-enoylglycerol + Glycerol 3-phosphate => CMP + H+ + Phosphatidylglycerophosphate (dihexadec-9-enoyl, n-C16:1) in the cytosol. Phosphatidylglycerol synthase (n-C16:1) (EC 2.7.8.5), encoded by WP_022868069.1.
- Glycerol 3-phosphate + Octadecanoyl-ACP (n-C18:0ACP) => 1-octadecanoyl-sn-glycerol 3-phosphate + Acyl carrier protein in the cytosol. Glycerol-3-phosphate acyltransferase (C18:0) (EC 2.3.1.15), no gene assigned.
- 1-octadecanoyl-sn-glycerol 3-phosphate + Octadecanoyl-ACP (n-C18:0ACP) => Acyl carrier protein + 1,2-dioctadecanoyl-sn-glycerol 3-phosphate in the cytosol. 1-octadecanoyl-sn-glycerol 3-phosphate O-acyltransferase (n-C18:0) (EC 2.3.1.51), no gene assigned.
- CTP + H+ + 1,2-dioctadecanoyl-sn-glycerol 3-phosphate => CDP-1,2-dioctadecanoylglycerol + Diphosphate in the cytosol. CDP-diacylglycerol synthetase (n-C18:0) (EC 2.7.7.41), no gene assigned.
- CDP-1,2-dioctadecanoylglycerol + L-Serine => CMP + H+ + Phosphatidylserine (dioctadecanoyl, n-C18:0) in the cytosol. Phosphatidylserine syntase (n-C18:0) (EC 2.7.8.8), no gene assigned.
- H+ + Phosphatidylserine (dioctadecanoyl, n-C18:0) => CO2 + Phosphatidylethanolamine (dioctadecanoyl, n-C18:0) in the cytosol. Phosphatidylserine decarboxylase (n-C18:0) (EC 4.1.1.65), no gene assigned.
- Glycerol 3-phosphate + Nicotinamide adenine dinucleotide <=> Dihydroxyacetone phosphate + H+ + Nicotinamide adenine dinucleotide - reduced in the cytosol. Glycerol-3-phosphate dehydrogenase (NAD) (EC 1.1.1.94), encoded by WP_022868230.1 or WP_022868963.1 or WP_083940875.1.
- 2-Acyl-sn-glycero-3-phosphoethanolamine (n-C16:0) + ATP + Hexadecanoate (n-C16:0) => AMP + Phosphatidylethanolamine (dihexadecanoyl, n-C16:0) + Diphosphate in the cytosol. 2-acyl-glycerophospho-ethanolamine acyltransferase (n-C16:0) (EC 2.3.1.40), encoded by WP_022868254.1.
- 2-Acyl-sn-glycero-3-phosphoglycerol (n-C16:0) + ATP + Hexadecanoate (n-C16:0) => AMP + Phosphatidylglycerol (dihexadecanoyl, n-C16:0) + Diphosphate in the cytosol. 2-acyl-glycerophospho-glycerol acyltransferase (n-C16:0), encoded by WP_022868254.1.
- 2-Acyl-sn-glycero-3-phosphoethanolamine (n-C18:0) + H2O => Sn-Glycero-3-phosphoethanolamine + H+ + Octadecanoate (n-C18:0) in the cytosol. Lysophospholipase L2 (2-acylglycerophosphoethanolamine, n-C18:0) (EC 3.1.1.5), encoded by WP_022868502.1.
- 2-Acyl-sn-glycero-3-phosphoethanolamine (n-C18:0) + ATP + Octadecanoate (n-C18:0) => AMP + Phosphatidylethanolamine (dioctadecanoyl, n-C18:0) + Diphosphate in the cytosol. 2-acyl-glycerophospho-ethanolamine acyltransferase (n-C18:0) (EC 2.3.1.40), encoded by WP_022868254.1.
- 2-Acyl-sn-glycero-3-phosphoglycerol (n-C18:0) + ATP + Octadecanoate (n-C18:0) => AMP + Phosphatidylglycerol (dioctadecanoyl, n-C18:0) + Diphosphate in the cytosol. 2-acyl-glycerophospho-glycerol acyltransferase (n-C18:0), encoded by WP_022868254.1.
- 2-Acyl-sn-glycero-3-phosphoglycerol (n-C16:0) + H2O => Glycerophosphoglycerol + H+ + Hexadecanoate (n-C16:0) in the cytosol. Lysophospholipase L2 (2-acylglycerophosphoglycerol, n-C16:0), no gene assigned.
- Glycerophosphoglycerol + H2O => Glycerol + Glycerol 3-phosphate + H+ in the cytosol. Glycerophosphodiester phosphodiesterase (Glycerophosphoglycerol) (EC 3.1.4.46), encoded by WP_022867442.1.
- 2-Acyl-sn-glycero-3-phosphoglycerol (n-C16:1) + H2O => Glycerophosphoglycerol + H+ + Hexadecenoate (n-C16:1) in the cytosol. Lysophospholipase L2 (2-acylglycerophosphoglycerol, n-C16:1), no gene assigned.
- 2-Acyl-sn-glycero-3-phosphoethanolamine (n-C16:1) + ATP + Hexadecenoate (n-C16:1) => AMP + Phosphatidylethanolamine (dihexadec-9enoyl, n-C16:1) + Diphosphate in the cytosol. 2-acyl-glycerophospho-ethanolamine acyltransferase (n-C16:1), encoded by WP_022868254.1.
- 2-Acyl-sn-glycero-3-phosphoglycerol (n-C16:1) + ATP + Hexadecenoate (n-C16:1) => AMP + Phosphatidylglycerol (dihexadec-9-enoyl, n-C16:1) + Diphosphate in the cytosol. 2-acyl-glycerophospho-glycerol acyltransferase (n-C16:1), encoded by WP_022868254.1.
- H2O + Phosphatidylglycerophosphate (dihexadecanoyl, n-C16:0) => Phosphatidylglycerol (dihexadecanoyl, n-C16:0) + Phosphate in the periplasm. Phosphatidylglycerol phosphate phosphatase (periplasm, n-C16:0) (EC 3.1.3.27), no gene assigned.
- H2O + Phosphatidylglycerol (dihexadecanoyl, n-C16:0) => 2-Acyl-sn-glycero-3-phosphoglycerol (n-C16:0) + H+ + Hexadecanoate (n-C16:0) in the periplasm. Phospholipase A1 (phosphatidylglycerol, n-C16:0) (periplasm), no gene assigned.
- H2O + Phosphatidylglycerophosphate (dihexadec-9-enoyl, n-C16:1) => Phosphatidylglycerol (dihexadec-9-enoyl, n-C16:1) + Phosphate in the periplasm. Phosphatidylglycerol phosphate phosphatase (periplasm, n-C16:1) (EC 3.1.3.27), no gene assigned.
- H2O + Phosphatidylglycerol (dihexadec-9-enoyl, n-C16:1) => 2-Acyl-sn-glycero-3-phosphoglycerol (n-C16:1) + H+ + Hexadecenoate (n-C16:1) in the periplasm. Phospholipase A1 (phosphatidylglycerol, n-C16:1) (periplasm), no gene assigned.
- H2O + Phosphatidylethanolamine (didodecanoyl, n-C12:0) => 2-Acyl-sn-glycero-3-phosphoethanolamine (n-C12:0) + Dodecanoate (n-C12:0) + H+ in the periplasm. Phospholipase A1 (phosphatidylethanolamine, n-C12:0) (periplasm), no gene assigned.
- H2O + Phosphatidylethanolamine (ditetradecanoyl, n-C14:0) => 2-Acyl-sn-glycero-3-phosphoethanolamine (n-C14:0) + H+ + Tetradecanoate (n-C14:0) in the periplasm. Phospholipase A1 (phosphatidylethanolamine, n-C14:0) (periplasm), no gene assigned.
- H2O + Phosphatidylethanolamine (ditetradec-7-enoyl, n-C14:1) => 2-Acyl-sn-glycero-3-phosphoethanolamine (n-C14:1) + H+ + Tetradecenoate (n-C14:1) in the periplasm. Phospholipase A1 (phosphatidylethanolamine, n-C14:1) (periplasm), no gene assigned.
- H2O + Phosphatidylethanolamine (dihexadecanoyl, n-C16:0) => 2-Acyl-sn-glycero-3-phosphoethanolamine (n-C16:0) + H+ + Hexadecanoate (n-C16:0) in the periplasm. Phospholipase A1 (phosphatidylethanolamine, n-C16:0) (periplasm) (EC 3.1.1.32), no gene assigned.
- H2O + Phosphatidylethanolamine (dihexadec-9enoyl, n-C16:1) => 2-Acyl-sn-glycero-3-phosphoethanolamine (n-C16:1) + H+ + Hexadecenoate (n-C16:1) in the periplasm. Phospholipase A1 (phosphatidylethanolamine, n-C16:1) (periplasm), no gene assigned.
- H2O + Phosphatidylethanolamine (dioctadecanoyl, n-C18:0) => 2-Acyl-sn-glycero-3-phosphoethanolamine (n-C18:0) + H+ + Octadecanoate (n-C18:0) in the periplasm. Phospholipase A1 (phosphatidylethanolamine, n-C18:0) (periplasm) (EC 3.1.1.32), no gene assigned.
- H2O + Phosphatidylethanolamine (dioctadec-11-enoyl, n-C18:1) => 2-Acyl-sn-glycero-3-phosphoethanolamine (n-C18:1) + H+ + Octadecenoate (n-C18:1) in the periplasm. Phospholipase A1 (phosphatidylethanolamine, n-C18:1) (periplasm), no gene assigned.
- H2O + Phosphatidylglycerol (didodecanoyl, n-C12:0) => 2-Acyl-sn-glycero-3-phosphoglycerol (n-C12:0) + Dodecanoate (n-C12:0) + H+ in the periplasm. Phospholipase A1 (phosphatidylglycerol, n-C12:0) (periplasm), no gene assigned.
- H2O + Phosphatidylglycerol (ditetradecanoyl, n-C14:0) => 2-Acyl-sn-glycero-3-phosphoglycerol (n-C14:0) + H+ + Tetradecanoate (n-C14:0) in the periplasm. Phospholipase A1 (phosphatidylglycerol, n-C14:0) (periplasm), no gene assigned.
- H2O + Phosphatidylglycerol (ditetradec-7-enoyl, n-C14:1) => 2-Acyl-sn-glycero-3-phosphoglycerol (n-C14:1) + H+ + Tetradecenoate (n-C14:1) in the periplasm. Phospholipase A1 (phosphatidylglycerol, n-C14:1) (periplasm), no gene assigned.
- H2O + Phosphatidylglycerol (dioctadecanoyl, n-C18:0) => 2-Acyl-sn-glycero-3-phosphoglycerol (n-C18:0) + H+ + Octadecanoate (n-C18:0) in the periplasm. Phospholipase A1 (phosphatidylglycerol, n-C18:0) (periplasm), no gene assigned.
- H2O + Phosphatidylglycerol (dioctadec-11-enoyl, n-C18:1) => 2-Acyl-sn-glycero-3-phosphoglycerol (n-C18:1) + H+ + Octadecenoate (n-C18:1) in the periplasm. Phospholipase A1 (phosphatidylglycerol, n-C18:1) (periplasm), no gene assigned.

Genes: WP_022868254.1, WP_022868391.1, WP_022867906.1, WP_022868421.1, WP_022868230.1, WP_022868963.1, WP_083940875.1, WP_022867442.1, WP_022868149.1, WP_022868502.1, WP_022868069.1

Subsystem: Glycerophospholipid metabolism